L-valine degradation in Stenotrophomonas maltophilia K279a

Class: Amino-acid degradation. Proteins placed by automatic annotation (unreviewed entries).

Member: 3-hydroxyisobutyrate dehydrogenase (EC 1.1.1.31). Genes: mmsB (Smlt0268, B2FI84)
  3-hydroxy-2-methylpropanoate + NAD(+) = 2-methyl-3-oxopropanoate + NADH + H(+) [RHEA:17681]
